Photosynthesis > photorespiration
Ceratophyllum demersum, MapMan bin assignment (PLAZA 5.0)

Identifier: 1.3
Parent bin: Photosynthesis
Child terms with annotated genes: Photosynthesis > photorespiration > phosphoglycolate phosphatase (1); Photosynthesis > photorespiration > glycolate oxidase (1); Photosynthesis > photorespiration > aminotransferase activities (1); Photosynthesis > photorespiration > glycine decarboxylase complex (10); Photosynthesis > photorespiration > serine hydroxymethyltransferase (SHM) (7); Photosynthesis > photorespiration > hydroxypyruvate reductase activities (4); Photosynthesis > photorespiration > glycerate kinase (1); Photosynthesis > photorespiration > glycerate:glycolate transporter (2)

Photosynthesis > photorespiration > phosphoglycolate phosphatase (1):
CDE08G0427

Photosynthesis > photorespiration > glycolate oxidase (1):
- CDE11G1253

Photosynthesis > photorespiration > aminotransferase activities (1):
- CDE08G1189

Photosynthesis > photorespiration > glycine decarboxylase complex (10):
- CDE02G4424
- CDE05G1701
- CDE11G0457
- CDE04G2101
- CDE06G2405
- CDE12G0663
- CDE06G0265
- CDE07G0857
- CDE02G4199
- CDE05G0849

Photosynthesis > photorespiration > serine hydroxymethyltransferase (SHM) (7):
- CDE06G0540
- CDE03G0464
- CDE08G1555
- CDE01G0207
- CDE04G3194
- CDE06G2522
- CDE02G0953

Photosynthesis > photorespiration > hydroxypyruvate reductase activities (4):
- CDE04G1730
- CDE02G4768
- CDE02G3685
- CDE02G1928

Photosynthesis > photorespiration > glycerate kinase (1):
- CDE06G1313

Photosynthesis > photorespiration > glycerate:glycolate transporter (2):
CDE03G0049, CDE06G0533
